Organism: Ramazzottius varieornatus. Proteins placed by automatic annotation (unreviewed entries).

Sub-pathway: UDP-alpha-D-glucuronate from UDP-alpha-D-glucose
Step 1 of 1: UDP-glucose 6-dehydrogenase (EC 1.1.1.22). Genes: RvY_11090-1 (RvY_11090, A0A1D1VHE9)
  UDP-alpha-D-glucose + 2 NAD(+) + H2O = UDP-alpha-D-glucuronate + 2 NADH + 3 H(+) [RHEA:23596]

Pathway: UDP-alpha-D-glucuronate biosynthesis (nucleotide-sugar biosynthesis) in Ramazzottius varieornatus.
